Pathway: Pyruvate metabolism - Vreelandella sulfidaeris
KEGG pathway hsr00620
Organism: Vreelandella sulfidaeris (Prokaryotes > Bacteria > other Gammaproteobacteria > Vreelandella)
Projected from a reference pathway through KEGG orthologs, so not all of it need apply to this organism.
Class: Metabolism > Carbohydrate metabolism

Pyruvate oxidation, pyruvate => acetyl-CoA (module M00307, complete in this genome):
Step 1: Pyruvate + Thiamin diphosphate => 2-(alpha-Hydroxyethyl)thiamine diphosphate. Pyruvate + Thiamin diphosphate <=> 2-(alpha-Hydroxyethyl)thiamine diphosphate + CO2 (R00014, EC 1.2.4.1). Catalysed by pyruvate dehydrogenase E1 component: aceE (HSBAA_52820).
Step 2: 2-(alpha-Hydroxyethyl)thiamine diphosphate + Enzyme N6-(lipoyl)lysine <=> [Dihydrolipoyllysine-residue acetyltransferase] S-acetyldihydrolipoyllysine + Thiamin diphosphate (R03270, EC 1.2.4.1). Catalysed by pyruvate dehydrogenase E1 component: aceE.
Step 3: [Dihydrolipoyllysine-residue acetyltransferase] S-acetyldihydrolipoyllysine <=> Acetyl-CoA + Enzyme N6-(dihydrolipoyl)lysine. Acetyl-CoA + Enzyme N6-(dihydrolipoyl)lysine <=> CoA + [Dihydrolipoyllysine-residue acetyltransferase] S-acetyldihydrolipoyllysine (R02569, EC 2.3.1.12). Catalysed by pyruvate dehydrogenase E2 component (dihydrolipoyllysine-residue acetyltransferase): aceF (HSBAA_52800).
Alternative to steps 1-3: Pyruvate => Acetyl-CoA. Pyruvate + CoA + NAD+ <=> Acetyl-CoA + CO2 + NADH + H+ (R00209, EC 1.2.1.104). Catalysed by pyruvate dehydrogenase E1 component: aceE; dihydrolipoyl dehydrogenase: lpdG (HSBAA_16860); pyruvate dehydrogenase E2 component (dihydrolipoyllysine-residue acetyltransferase): aceF.
Step 4: Enzyme N6-(dihydrolipoyl)lysine <=> Enzyme N6-(lipoyl)lysine. Enzyme N6-(dihydrolipoyl)lysine + NAD+ <=> Enzyme N6-(lipoyl)lysine + NADH + H+ (R07618, EC 1.8.1.4). Catalysed by dihydrolipoyl dehydrogenase: lpdG.

CAM (Crassulacean acid metabolism), dark (module M00168, complete in this genome):
Step 1: Phosphoenolpyruvate + CO2 => Oxaloacetate. Orthophosphate + Oxaloacetate <=> H2O + Phosphoenolpyruvate + CO2 (R00345, EC 4.1.1.31). Catalysed by phosphoenolpyruvate carboxylase: HSBAA_26220.
Step 2: Oxaloacetate <=> (S)-Malate. (S)-Malate + NAD+ <=> Oxaloacetate + NADH + H+ (R00342, EC 1.1.1.37). Catalysed by malate dehydrogenase: HSBAA_20500.

Further reactions:
(S)-Malate <=> Pyruvate + CO2. (S)-Malate + NADP+ <=> Pyruvate + CO2 + NADPH + H+ (R00216, EC 1.1.1.40). Catalysed by malate dehydrogenase (oxaloacetate-decarboxylating)(NADP+): HSBAA_53370.
Pyruvate <=> Phosphoenolpyruvate. ATP + Pyruvate + H2O <=> AMP + Phosphoenolpyruvate + Orthophosphate (R00199, EC 2.7.9.2). Catalysed by pyruvate, water dikinase: HSBAA_36230.
Phosphoenolpyruvate => Pyruvate. ATP + Pyruvate <=> ADP + Phosphoenolpyruvate (R00200, EC 2.7.1.40). Catalysed by pyruvate kinase: pykA (HSBAA_39700), HSBAA_51490.
Acetyl phosphate => Acetate. Acetyl phosphate + H2O <=> Acetate + Orthophosphate (R00317, EC 3.6.1.7). Catalysed by acylphosphatase: HSBAA_31930.
Acetate <=> Acetyl adenylate. ATP + Acetate <=> Diphosphate + Acetyl adenylate (R00316, EC 6.2.1.1). Catalysed by acetyl-CoA synthetase: HSBAA_41030.
Acetyl adenylate <=> Acetyl-CoA. Acetyl adenylate + CoA <=> AMP + Acetyl-CoA (R00236, EC 6.2.1.1). Catalysed by acetyl-CoA synthetase: HSBAA_41030.
Acetyl-CoA => (S)-Malate. (S)-Malate + CoA <=> Acetyl-CoA + H2O + Glyoxylate (R00472, EC 2.3.3.9). Catalysed by malate synthase: HSBAA_64050.
(S)-Malate <=> Pyruvate. (S)-Malate + NAD+ <=> Pyruvate + CO2 + NADH + H+ (R00214, EC 1.1.1.38). Catalysed by malate dehydrogenase (oxaloacetate-decarboxylating): HSBAA_55300.
Pyruvate => Acetate. Pyruvate + Ubiquinone + H2O <=> Acetate + Ubiquinol + CO2 (R03145, EC 1.2.5.1). Catalysed by pyruvate dehydrogenase (quinone): HSBAA_09250.
Acetyl-CoA => Malonyl-CoA. ATP + Acetyl-CoA + HCO3- <=> ADP + Orthophosphate + Malonyl-CoA (R00742, EC 6.4.1.2). Catalysed by acetyl-CoA carboxylase, biotin carboxylase subunit: HSBAA_28140; acetyl-CoA carboxylase carboxyl transferase subunit alpha: HSBAA_07620; acetyl-CoA carboxylase carboxyl transferase subunit beta: HSBAA_37130; acetyl-CoA carboxylase biotin carboxyl carrier protein: HSBAA_28160.
Acetyl-CoA => alpha-Isopropylmalate. alpha-Isopropylmalate + CoA <=> Acetyl-CoA + 3-Methyl-2-oxobutanoic acid + H2O (R01213, EC 2.3.3.13). Catalysed by 2-isopropylmalate synthase: HSBAA_23220, HSBAA_49820.
(R)-Lactate <=> Pyruvate. (R)-Lactate + NAD+ <=> Pyruvate + NADH + H+ (R00704, EC 1.1.1.28). Catalysed by D-lactate dehydrogenase: HSBAA_64260.
Oxaloacetate <=> Phosphoenolpyruvate. ATP + Oxaloacetate <=> ADP + Phosphoenolpyruvate + CO2 (R00341, EC 4.1.1.49). Catalysed by phosphoenolpyruvate carboxykinase (ATP): HSBAA_19880.
Phosphoenolpyruvate => Pyruvate. Nucleoside triphosphate + Pyruvate <=> NDP + Phosphoenolpyruvate (R02320, EC 2.7.1.40). Catalysed by pyruvate kinase: pykA, HSBAA_51490.
Oxaloacetate => Pyruvate. Oxaloacetate + 2 Sodium cation <=> Pyruvate + CO2 + 2 Sodium cation (R12212, EC 7.2.4.2). Catalysed by oxaloacetate decarboxylase (Na+ extruding) subunit alpha: HSBAA_10750; oxaloacetate decarboxylase (Na+ extruding) subunit gamma: oadG (HSBAA_10720); carboxybiotin decarboxylase: oadB (HSBAA_10760).
(S)-Malate <=> Fumarate. (S)-Malate <=> Fumarate + H2O (R01082, EC 4.2.1.2). Catalysed by fumarate hydratase, class I: HSBAA_31840; fumarate hydratase, class II: fumC1 (HSBAA_36700).
Fumarate => Succinate. Quinone + Succinate <=> Hydroquinone + Fumarate (R02164, EC 1.3.5.1). Catalysed by succinate dehydrogenase flavoprotein subunit: frdA (HSBAA_59560); succinate dehydrogenase iron-sulfur subunit: HSBAA_59540; succinate dehydrogenase subunit C: frdC (HSBAA_59530); succinate dehydrogenase subunit D: HSBAA_59520.
(S)-Lactate => Pyruvate. (S)-Lactate + 2 Ferricytochrome c <=> Pyruvate + 2 Ferrocytochrome c + 2 H+ (R00196, EC 1.1.2.3). Catalysed by L-lactate dehydrogenase (cytochrome): HSBAA_61860, HSBAA_19900.
Ethanol <=> Acetaldehyde. Ethanol + NADP+ <=> Acetaldehyde + NADPH + H+ (R00746, EC 1.1.1.2). Catalysed by alcohol dehydrogenase (NADP+): HSBAA_45960.
Acetaldehyde <=> Acetate. Acetaldehyde + NAD+ + H2O <=> Acetate + NADH + H+ (R00710, EC 1.2.1.3). Catalysed by aldehyde dehydrogenase (NAD+): HSBAA_48450.
Acetaldehyde <=> Acetate. Acetaldehyde + NADP+ + H2O <=> Acetate + NADPH + H+ (R00711, EC 1.2.1.-). Catalysed by aldehyde dehydrogenase: exaC (HSBAA_51140).
Ethanol <=> Acetaldehyde. Ethanol + NAD+ <=> Acetaldehyde + NADH + H+ (R00754, EC 1.1.1.1). Catalysed by S-(hydroxymethyl)glutathione dehydrogenase / alcohol dehydrogenase: HSBAA_49180; alcohol dehydrogenase, propanol-preferring: adhA (HSBAA_51130).
(R)-S-Lactoylglutathione => (R)-Lactate. (R)-S-Lactoylglutathione + H2O <=> Glutathione + (R)-Lactate (R01736, EC 3.1.2.6). Catalysed by hydroxyacylglutathione hydrolase: HSBAA_34240.
(R)-Lactaldehyde <=> Methylglyoxal. (R)-Lactaldehyde + NAD+ <=> Methylglyoxal + NADH + H+ (R02527, EC 1.1.1.79). Catalysed by glyoxylate/hydroxypyruvate reductase: HSBAA_50560.
(R)-S-Lactoylglutathione <=> Methylglyoxal. (R)-S-Lactoylglutathione <=> Glutathione + Methylglyoxal (R02530, EC 4.4.1.5). Catalysed by lactoylglutathione lyase: gloA_1 (HSBAA_03480), gloA_2 (HSBAA_07820).

Modules complete in this genome:
CAM (Crassulacean acid metabolism), dark (M00168)
Pyruvate oxidation, pyruvate => acetyl-CoA (M00307)
